# Base excision repair - Psychrobacter arcticus
KEGG pathway par03410
Organism: Psychrobacter arcticus (Prokaryotes > Bacteria > other Gammaproteobacteria > Psychrobacter)
Derived from the reference map by orthology, which does not show that the pathway is active here.
Class: Genetic Information Processing > Replication and repair

Base excision repair (BER) is the predominant DNA damage repair pathway for the processing of small base lesions, derived from oxidation and alkylation damages. BER is normally defined as DNA repair initiated by lesion-specific DNA glycosylases and completed by either of the two sub-pathways: short-patch BER where only one nucleotide is replaced and long-patch BER where 2-13 nucleotides are replaced. Each sub-pathway of BER relies on the formation of protein complexes that assemble at the site of the DNA lesion and facilitate repair in a coordinated fashion. This process of complex formation appears to provide an increase in specificity and efficiency to the BER pathway, thereby facilitating the maintenance of genome integrity by preventing the accumulation of highly toxic repair intermediates.

Genes:
* nth (Psyc_0829): DNA-(apurinic or apyrimidinic site) lyase [K10773; EC 3.2.2.-, 4.2.99.18]
* ung (Psyc_1497): Uracil-DNA glycosylase [K03648; EC 3.2.2.27]
* mutY (Psyc_1984): A/G-specific DNA-adenine glycosylase [K03575; EC 3.2.2.31]
* fpg (Psyc_0342): DNA-(apurinic or apyrimidinic site) lyase / Formamidopyrimidine-DNA glycosylase [K10563; EC 3.2.2.23, 4.2.99.18]
* xthA (Psyc_1199): Exodeoxyribonuclease III [K01142; EC 3.1.11.2]
* polA (Psyc_0378): DNA polymerase I [K02335; EC 2.7.7.7]
* recJ (Psyc_0733): exonuclease RecJ [K07462; EC 3.1.-.-]
* lig (Psyc_0320): probable NAD dependent DNA ligase [K01972; EC 6.5.1.2]
